EMBL GEMs Bacillus cohnii NBRC 15565: Glycine and Serine Metabolism
Organism: Bacillus cohnii NBRC 15565
10 reactions and 11 genes.
The model file names no subsystems; reactions are grouped by the subsystem or pathway that their identifiers have in BiGG, VMH, KEGG or MetaCyc, so a group may be only a fragment of its pathway.

1. D-serine dehydrogenase (DSERDHr)
   NADP+ + D-Serine ⇌ 2-Aminomalonate semialdehyde + H+ + NADPH  (cytosol)
   Genes: WP_066414578.1

2. L-serine dehydrogenase (LSERDHr), EC 1.1.1.276
   NADP+ + L-Serine ⇌ 2-Aminomalonate semialdehyde + H+ + NADPH  (cytosol)
   Genes: WP_066414578.1

3. Glycerate kinase (GLYCK2), EC 2.7.1.31
   ATP + (R)-Glycerate → D-Glycerate 2-phosphate + ADP + H+  (cytosol)
   Genes: WP_066411727.1

4. Phosphoglycerate dehydrogenase (PGCD), EC 1.1.1.95
   3-Phospho-D-glycerate + NAD+ → 3-Phosphohydroxypyruvate + H+ + NADH  (cytosol)
   Genes: WP_066420665.1

5. Phosphoserine transaminase (PSERT), EC 2.6.1.52
   3-Phosphohydroxypyruvate + L-Glutamate → 2-Oxoglutarate + O-Phospho-L-serine  (cytosol)
   Genes: WP_066420666.1

6. Phosphoserine phosphatase (L-serine) (PSP_L), EC 3.1.3.3
   H2O + O-Phospho-L-serine → Phosphate + L-Serine  (cytosol)
   Genes: WP_066417808.1

7. Glycine hydroxymethyltransferase, reversible (GHMT2r), EC 2.1.2.1
   L-Serine + 5,6,7,8-Tetrahydrofolate ⇌ Glycine + H2O + 5,10-Methylenetetrahydrofolate  (cytosol)
   Genes: WP_066418314.1

8. Glycine C-acetyltransferase (GLYAT), EC 2.3.1.37
   Acetyl-CoA + Glycine ⇌ L-2-Amino-3-oxobutanoate + CoA  (cytosol)
   Genes: WP_066420318.1

9. L-serine deaminase (SERD_L), EC 4.3.1.19
   L-Serine → Ammonium + Pyruvate  (cytosol)
   Genes: WP_066414964.1 or (WP_066417687.1 and WP_066417689.1)

10. L-threonine dehydrogenase (THRD), EC 1.1.1.103
   NAD+ + L-Threonine → L-2-Amino-3-oxobutanoate + H+ + NADH  (cytosol)
   Genes: WP_066420783.1